Organism: Saprospira grandis str. Lewin. Proteins placed by automatic annotation (unreviewed entries).

Sub-pathway: CMP-3-deoxy-D-manno-octulosonate from 3-deoxy-D-manno-octulosonate and CTP
Step 1 of 1: 3-deoxy-manno-octulosonate cytidylyltransferase (EC 2.7.7.38). Genes: kdsB (SGRA_3784, H6L8D6)
  3-deoxy-alpha-D-manno-oct-2-ulosonate + CTP = CMP-3-deoxy-beta-D-manno-octulosonate + diphosphate [RHEA:23448]

Pathway: CMP-3-deoxy-D-manno-octulosonate biosynthesis (nucleotide-sugar biosynthesis) in Saprospira grandis str. Lewin.
